Organism: Caloranaerobacter azorensis T3-1, genome GCF_010669085.1 (Tissierellia); 2 of 6 orthologous groups of one pathway present.

- PpsA, Phosphoenolpyruvate synthase/pyruvate phosphate dikinase (COG0574; EC 2.7.9.1;EC 2.7.9.2): G3A45_RS05520 (WP_163234778.1, 782 aa)
- PckA, Phosphoenolpyruvate carboxykinase, ATP-dependent (COG1866; EC 4.1.1.49): G3A45_RS12300 (WP_163235904.1, 507 aa)
Not found in this genome: PckG (COG1274), Fbp (COG0158), FbpC (COG3855), SuhB (COG0483)

Pathway or system: Gluconeogenesis.
